Pathway: diclofenac pharmacodynamics pathway
Species: Canis lupus familiaris
Database: Rat Genome Database Pathway Ontology annotations
Description: The pathway of diclofenac-target interaction and of the biochemical or physiological responses to drug. The drug is used for the treatment of various joint diseases and in pain management. Genetic variations can cause differences in the response of the organism to the drug.
Identifier: PW:0002087
Parent terms: is a diclofenac drug pathway
Evidence codes: ISO sequence orthology

Genes annotated directly: ISO from SMPDB (25):
AKR1C3, ALOX12, ALOX12B, ALOX15, ALOX15B, ALOX5, CYP2B6, CYP2E1, CYP2J2, CYP2U1, EPHX2, GGT1, GPX1, LOC484867, LOC610164, LTA4H, LTC4S, PLA2G4B, PRXL2B, PTGDS, PTGES, PTGIS, PTGS1, PTGS2, TBXAS1
